Transport, extracellular in Mycobacterium cosmeticum DSM 44829
Subsystem of EMBL GEMs Mycobacterium cosmeticum DSM 44829, a genome-scale metabolic model of Mycobacterium cosmeticum DSM 44829. It holds 39 reactions and 29 genes.
The model file names no subsystems; reactions are grouped by the subsystem or pathway that their identifiers have in BiGG, VMH, KEGG or MetaCyc, so a group may be only a fragment of its pathway.

reaction | equation | compartment | EC | gene rule | PMID
4 aminobutyrate reversible transport in via proton symport | 4-Aminobutanoate [extracellular space] + H+ [extracellular space] ⇌ 4-Aminobutanoate [cytosol] + H+ [cytosol] | several | - | WP_036402632.1 | -
Acetaldehyde reversible transport | Acetaldehyde [extracellular space] ⇌ Acetaldehyde [cytosol] | several | - | none (spontaneous) | -
2 oxoglutarate reversible transport via symport | 2-Oxoglutarate [extracellular space] + H+ [extracellular space] ⇌ 2-Oxoglutarate [cytosol] + H+ [cytosol] | several | - | WP_051561265.1 | -
D arabinose reversible transport | D Arabinose [extracellular space] ⇌ D Arabinose [cytosol] | several | - | - | -
L arganine reversible transport via proton symport | L-Arginine [extracellular space] + H+ [extracellular space] → L-Arginine [cytosol] + H+ [cytosol] | several | - | WP_036402978.1 or WP_051560975.1 | -
ARGtiDF | L-Arginine [extracellular space] ⇌ L-Arginine [cytosol] | several | - | WP_024453275.1 | -
Aspartate transport via proton symport (2 H) | L-Aspartate [extracellular space] + 2 H+ [extracellular space] → L-Aspartate [cytosol] + 2 H+ [cytosol] | several | - | WP_024453365.1 | -
Butyrate transport via proton symport, reversible | Butyrate (n-C4:0) [extracellular space] + H+ [extracellular space] ⇌ Butyrate (n-C4:0) [cytosol] + H+ [cytosol] | several | - | - | -
Benzoate transport (diffusion) | Benzoate [extracellular space] ⇌ Benzoate [cytosol] | several | - | none (spontaneous) | -
Lysine/Cadaverine antiporter | 1,5-Diaminopentane [cytosol] + H+ [extracellular space] + L-Lysine [extracellular space] → H+ [cytosol] + L-Lysine [cytosol] + 1,5-Diaminopentane [extracellular space] | several | - | - | -
LYStiDF | L-Lysine [extracellular space] ⇌ L-Lysine [cytosol] | several | - | WP_024453275.1 | -
CO2 transporter via diffusion | CO2 [extracellular space] ⇌ CO2 [cytosol] | several | - | none (spontaneous) | -
Deoxyadenosine transport in via proton symport | Deoxyadenosine [extracellular space] + H+ [extracellular space] → Deoxyadenosine [cytosol] + H+ [cytosol] | several | - | WP_024452631.1 | -
Deoxyribose transport via ABC system | ATP [cytosol] + H2O [cytosol] + Deoxyribose [extracellular space] → ADP [cytosol] + H+ [cytosol] + Phosphate [cytosol] + Deoxyribose [cytosol] | several | - | WP_036395632.1 and WP_036400134.1 and WP_036403067.1 and WP_084172356.1 | -
Fumarate transport via proton symport (2 H) | Fumarate [extracellular space] + 2 H+ [extracellular space] → Fumarate [cytosol] + 2 H+ [cytosol] | several | - | WP_024453365.1 | -
Glyceraldehyde facilitated diffusion | D-Glyceraldehyde [extracellular space] ⇌ D-Glyceraldehyde [cytosol] | several | - | WP_024451299.1 | -
Glycerol transport via channel | Glycerol [cytosol] ⇌ Glycerol [extracellular space] | several | - | WP_024451299.1 or WP_036404217.1 | -
Guanosine transport in via proton symport | Guanosine [extracellular space] + H+ [extracellular space] → Guanosine [cytosol] + H+ [cytosol] | several | - | WP_024452631.1 | -
Guanine reversible transport via proton symport | Guanine [extracellular space] + H+ [extracellular space] → Guanine [cytosol] + H+ [cytosol] | several | - | WP_036396045.1 | -
H2O transport via diffusion | H2O [extracellular space] ⇌ H2O [cytosol] | several | - | WP_036397864.1 (can also be spontaneous) | -
H2St | Hydrogen sulfide [extracellular space] ⇌ Hydrogen sulfide [cytosol] | several | - | none (spontaneous) | -
Hypoxanthine reversible transport via proton symport | H+ [extracellular space] + Hypoxanthine [extracellular space] → H+ [cytosol] + Hypoxanthine [cytosol] | several | - | WP_036396045.1 | -
Potassium reversible transport  via proton symport | H+ [extracellular space] + Potassium [extracellular space] → H+ [cytosol] + Potassium [cytosol] | several | - | WP_036402246.1 | -
L lysine reversible transport via proton symport | H+ [extracellular space] + L-Lysine [extracellular space] → H+ [cytosol] + L-Lysine [cytosol] | several | - | WP_051560975.1 | -
Malate transport via proton symport (2 H) | 2 H+ [extracellular space] + L-Malate [extracellular space] → 2 H+ [cytosol] + L-Malate [cytosol] | several | - | WP_024453365.1 | -
Melibiose transport in via symport | H+ [extracellular space] + Melibiose [extracellular space] → H+ [cytosol] + Melibiose [cytosol] | several | - | - | -
Sodium proton antiporter  HNA is 11 | Sodium [cytosol] + H+ [extracellular space] → H+ [cytosol] + Sodium [extracellular space] | several | - | WP_024451763.1 or WP_024451764.1 or WP_036396655.1 or WP_036397016.1 or WP_036401181.1 or WP_036401188.1 or WP_084172478.1 | -
Ammonia reversible transport | Ammonium [extracellular space] ⇌ Ammonium [cytosol] | several | - | WP_081664222.1 (can also be spontaneous) | -
NO transport (diffusion) | Nitric oxide [extracellular space] ⇌ Nitric oxide [cytosol] | several | - | - | -
O2 transport  diffusion | O2 [extracellular space] ⇌ O2 [cytosol] | several | - | none (spontaneous) | -
Ornithine transport via diffusion | Ornithine [extracellular space] ⇌ Ornithine [cytosol] | several | - | WP_024453275.1 | -
Pantothenate reversible transport via proton symport | H+ [extracellular space] + (R)-Pantothenate [extracellular space] ⇌ H+ [cytosol] + (R)-Pantothenate [cytosol] | several | - | WP_024451461.1 | -
Pantothenate sodium symporter | Sodium [extracellular space] + (R)-Pantothenate [extracellular space] ⇌ Sodium [cytosol] + (R)-Pantothenate [cytosol] | several | - | WP_036397447.1 | -
L proline reversible transport via proton symport | H+ [extracellular space] + L-Proline [extracellular space] ⇌ H+ [cytosol] + L-Proline [cytosol] | several | - | WP_036397447.1 or WP_036399432.1 | -
Spermidine transport out via proton antiport | Spermidine [cytosol] + H+ [extracellular space] → H+ [cytosol] + Spermidine [extracellular space] | several | - | WP_036402554.1 | -
Succinate transport via proton symport (2 H) | 2 H+ [extracellular space] + Succinate [extracellular space] → 2 H+ [cytosol] + Succinate [cytosol] | several | - | WP_024453365.1 | -
Succinate transport via proton symport | H+ [extracellular space] + Succinate [extracellular space] ⇌ H+ [cytosol] + Succinate [cytosol] | several | - | WP_024453365.1 or WP_036397054.1 | -
Urea transport via facilitate diffusion | Urea [extracellular space] ⇌ Urea [cytosol] | several | - | WP_024451299.1 | -
Xanthosine transport in via proton symport | H+ [extracellular space] + Xanthosine [extracellular space] ⇌ H+ [cytosol] + Xanthosine [cytosol] | several | - | WP_024452631.1 | -